AMP biosynthesis via de novo pathway in Dyadobacter frigoris

Class: Purine metabolism. Proteins placed by automatic annotation (unreviewed entries).

Sub-pathway: AMP from IMP
Step 1 of 2: adenylosuccinate synthase (EC 6.3.4.4). Genes: purA (FDK13_12345, A0A4U6D6N4)
  IMP + L-aspartate + GTP = N(6)-(1,2-dicarboxyethyl)-AMP + GDP + phosphate + 2 H(+) [RHEA:15753]
Step 2 of 2: adenylosuccinate lyase (EC 4.3.2.2). Genes: purB (FDK13_15895, A0A4U6D1X0)
  (2S)-2-[5-amino-1-(5-phospho-beta-D-ribosyl)imidazole-4-carboxamido]succinate = 5-amino-1-(5-phospho-beta-D-ribosyl)imidazole-4-carboxamide + fumarate [RHEA:23920]
  N(6)-(1,2-dicarboxyethyl)-AMP = fumarate + AMP [RHEA:16853]
